One subsystem of AGORA2 Leuconostoc mesenteroides subsp mesenteroides ATCC 8293, a genome-scale metabolic model of Leuconostoc mesenteroides subsp mesenteroides ATCC 8293, version 2.01: 19 reactions and 14 genes.
Reactions are grouped by the subsystem they have in other AGORA2 strains.

reaction | equation | compartment | EC | gene rule | PMID
(R)-2,3-Dihydroxy-3-methylpentanoate:NADP+ oxidoreductase | (R)-2,3-Dihydroxy-3-methylpentanoate + NADP+ ⇌ (R)-3-Hydroxy-3-methyl-2-oxopentanoate + H+ + NADPH | cytoplasm | 1.1.1.86 | ilvC or ilvC or ilvC or ilvC | -
(S)-2-Aceto-2-hydroxybutanoate isomerase | (S)-2-Aceto-2-hydroxybutanoate ⇌ (R)-3-Hydroxy-3-methyl-2-oxopentanoate | cytoplasm | 1.1.1.86, 5.4.99.3 | ilvC or ilvC or ilvC or ilvC | -
(2S)-alpha-Leucine 2,3-aminomutase | L-leucine ⇌ (3R)-beta-Leucine | cytoplasm | - | LEUM_RS03655 or LEUM_RS03655 | -
3 hydroxyisobutyrate dehydrogenase | 3-hydroxy-2-methylpropanoate + NAD+ → 2-methyl-3-oxopropanoate + H+ + NADH | cytoplasm | 1.1.1.31 | LEUM_RS10075 or LEUM_RS10075 | -
Isoleucine Transaminase | 2-Oxoglutarate + L-isoleucine ⇌ 3-methyl-2-oxopentanoate + L-glutamate | cytoplasm | 2.6.1.42 | 203120.7.1314_18.peg | -
2-oxoisovalerate dehydrogenase (acylating; 3-methyl-2-oxopentanoate) | 3-methyl-2-oxopentanoate + CoA + NAD+ → 2-methylbutanoyl-CoA(4-) + CO2 + NADH | cytoplasm | 1.2.1.25 | - | -
Leucine Transaminase | 2-Oxoglutarate + L-leucine ⇌ 4-methyl-2-oxopentanoate + L-glutamate | cytoplasm | 2.6.1.42, 2.6.1.6, 2.6.1.67 | 203120.7.1314_18.peg | -
2-oxoisovalerate dehydrogenase (acylating; 4-methyl-2-oxopentaoate) | 4-methyl-2-oxopentanoate + CoA + NAD+ ⇌ CO2 + Isovaleryl-CoA + NADH | cytoplasm | 1.2.1.25 | - | -
Valine Transaminase | 2-Oxoglutarate + L-valine ⇌ 3-methyl-2-oxobutanoate + L-glutamate | cytoplasm | 2.6.1.42, 2.6.1.6 | 203120.7.1314_18.peg | -
3-methyl-2-oxobutanoate synthase | 3-Carboxy-3-hydroxy-4-methylpentanoate + CoA + H+ ⇌ 3-methyl-2-oxobutanoate + Acetyl-CoA + H2O | cytoplasm | 2.3.3.13, 4.1.3.12 | 203120.7.1988.peg | -
(2R,3S)-3-methylmalate:NAD+ oxidoreductase | D-erythro-3-Methylmalate + NAD+ → 2-Oxobutanoate + CO2 + NADH | cytoplasm | - | 203120.7.1912.peg or 203120.7.1987.peg | -
(S)-2-Aceto-2-hydroxybutanoate pyruvate-lyase (carboxylating) | 2-Oxobutanoate + Hydroxy ethyl Thiamin diphosphate ⇌ (S)-2-Aceto-2-hydroxybutanoate + Thiamine diphosphate | cytoplasm | 2.2.1.6 | 203120.7.1916_7.peg or 203120.7.1917_6.peg | -
pyruvatethiamin diphosphate acetaldehydetransferase | H+ + Pyruvate + Thiamine diphosphate → CO2 + Hydroxy ethyl Thiamin diphosphate | cytoplasm | 2.2.1.6 | (ilvB and LEUM_RS09535) or alsS or LEUM_RS09535 or alsS | -
2-Acetolactate pyruvate-lyase (carboxylating) | (S)-2-Acetolactate + Thiamine diphosphate ⇌ Hydroxy ethyl Thiamin diphosphate + Pyruvate | cytoplasm | 2.2.1.6 | 203120.7.1916_7.peg or 203120.7.1917_6.peg | -
acetolactate synthase | H+ + 2 Pyruvate → (S)-2-Acetolactate + CO2 | cytoplasm | 2.2.1.6 | alsS or LEUM_RS09535 | -
3-isopropylmalate dehydrogenase (EC 1.1.1.85) | 3-Carboxy-2-hydroxy-4-methylpentanoate + NAD+ ⇌ 3-Carboxy-4-methyl-2-oxopentanoate + H+ + NADH | cytoplasm | 1.1.1.85 | 203120.7.1912.peg or 203120.7.1987.peg | -
2-Oxo-4-methyl-3-carboxypentanoate decarboxylation | 3-Carboxy-4-methyl-2-oxopentanoate + H+ → 4-methyl-2-oxopentanoate + CO2 | cytoplasm | 1.1.1.85 | - | -
3-isopropylmalate dehydratase | 3-Carboxy-2-hydroxy-4-methylpentanoate ⇌ 2-Isopropylmaleate + H2O | cytoplasm | 4.2.1.33 | 203120.7.1985_16.peg or 203120.7.1986_15.peg | -
2-isopropylmalate hydratase | 2-Isopropylmaleate + H2O ⇌ 3-Carboxy-3-hydroxy-4-methylpentanoate | cytoplasm | 4.2.1.33 | 203120.7.1985_16.peg or 203120.7.1986_15.peg | -

Genes: ilvC, 203120.7.1988.peg, 203120.7.1916_7.peg, 203120.7.1917_6.peg, alsS, LEUM_RS09535, ilvB, LEUM_RS03655, LEUM_RS10075, 203120.7.1314_18.peg, 203120.7.1912.peg, 203120.7.1987.peg, 203120.7.1985_16.peg, 203120.7.1986_15.peg

Subsystem: Valine, leucine, and isoleucine metabolism